Organism: Aegilops tauschii
Source: MapMan bin assignment (PLAZA 5.0)

Genes assigned to this bin (2):
- AET1Gv20166100
- AET1Gv20268300

MapMan bin: Cellular respiration > pyruvate oxidation > mitochondrial pyruvate dehydrogenase complex > dihydrolipoamide dehydrogenase component E3
Identifier: 2.2.1.3
Parent bin: Cellular respiration > pyruvate oxidation > mitochondrial pyruvate dehydrogenase complex
